Phosphatidylinositol phosphate biosynthesis in Arsenicicoccus cauae

Class: Phospholipid metabolism. Proteins placed by automatic annotation (unreviewed entries).

Member. Genes: GGG17_00595 (A0A6I3I9D5)
  a CDP-1,2-diacyl-sn-glycerol + 1D-myo-inositol 3-phosphate = a 1,2-diacyl-sn-glycero-3-phospho-(1D-myo-inositol-3-phosphate) + CMP + H(+) [RHEA:60504]
  1,2-di-(9Z-octadecenoyl)-sn-glycero-3-cytidine-5'-diphosphate + 1D-myo-inositol 3-phosphate = 1,2-di-(9Z-octadecenoyl)-sn-glycero-3-phospho-(1D-myo-inositol-3-phosphate) + CMP + H(+) [RHEA:61216]
